A KEGG organism pathway
Organism: Nonomuraea coxensis (Prokaryotes > Bacteria > Actinomycetota > Nonomuraea)
Derived from the reference map by orthology, which does not show that the pathway is active here.

[Reactions]
  Perillyl aldehyde => Perillic acid. Perillyl aldehyde + H2O + NAD+ <=> Perillic acid + NADH + H+ (R06366, EC 1.2.1.3). Catalysed by aldehyde dehydrogenase (NAD+): aldA1 (Nocox_02980), betB2 (Nocox_11400), ald3 (Nocox_32165), geoB (Nocox_34785).
  Limonene-1,2-epoxide => Limonene-1,2-diol. Limonene-1,2-epoxide + H2O <=> Limonene-1,2-diol (R05784, EC 3.3.2.8). Catalysed by limonene-1,2-epoxide hydrolase: limA (Nocox_38245).
  (4S)-Limonene-1,2-epoxide => (1R,2R,4S)-Limonene-1,2-diol. (4S)-Limonene-1,2-epoxide + H2O <=> (1R,2R,4S)-Limonene-1,2-diol (R09387, EC 3.3.2.8). Catalysed by limonene-1,2-epoxide hydrolase: limA.

This pathway is Limonene and pinene degradation - Nonomuraea coxensis.
KEGG pathway ncx00903
Class: Metabolism > Metabolism of terpenoids and polyketides
